A KEGG organism pathway
Organism: Apteryx rowi (Okarito brown kiwi) (Eukaryotes > Animals > Birds > Palaeognathae)
Genes are placed on KEGG's reference pathway by orthology. The organism may not use every step.

Genes
  GTF2A1 (112977035): transcription initiation factor IIA subunit 1 isoform X1 [K03122]
  GTF2A1L (112974929): TFIIA-alpha and beta-like factor [K03122]
  GTF2A2 (112962836): transcription initiation factor IIA subunit 2 [K03123]
  GTF2B (112961927): transcription initiation factor IIB isoform X1 [K03124]
  TBP (112975271): TATA-box-binding protein [K03120]
  TBPL1 (112970146): TATA box-binding protein-like protein 1 [K03120]
  TBPL2 (112961224): TATA box-binding protein-like protein 2 [K03120]
  TAF1 (112966272): transcription initiation factor TFIID subunit 1 isoform X1 [K03125; EC 2.3.1.48, 2.7.11.1]
  TAF2 (112960948): transcription initiation factor TFIID subunit 2 isoform X1 [K03128]
  TAF7L (112966319): transcription initiation factor TFIID subunit 7-like isoform X1 [K03132]
  TAF8 (112973414): transcription initiation factor TFIID subunit 8 isoform X1 [K14649]
  TAF3 (112978066): transcription initiation factor TFIID subunit 3 [K14650]
  TAF5L (112969779): TAF5-like RNA polymerase II p300/CBP-associated factor-associated factor 65 kDa subunit 5L isoform X1 [K03130]
  TAF5 (112967951): transcription initiation factor TFIID subunit 5 [K03130]
  TAF4 (112977392): transcription initiation factor TFIID subunit 4 isoform X1 [K03129]
  112962653: transcription initiation factor TFIID subunit 4-like [K03129]
  TAF4B (112962735): transcription initiation factor TFIID subunit 4B [K03129]
  TAF12 (112971157): transcription initiation factor TFIID subunit 12 isoform X1 [K03126]
  TAF6 (112966674): transcription initiation factor TFIID subunit 6 [K03131]
  TAF6L (112961126): TAF6-like RNA polymerase II p300/CBP-associated factor-associated factor 65 kDa subunit 6L [K03131]
  TAF9B (112966335): transcription initiation factor TFIID subunit 9B [K14535]
  TAF11 (112961406): transcription initiation factor TFIID subunit 11 [K03135]
  TAF13 (112974036): transcription initiation factor TFIID subunit 13 [K03127]
  TAF15 (112964997): TATA-binding protein-associated factor 2N isoform X1 [K14651]
  GTF2E1 (112965944): general transcription factor IIE subunit 1 isoform X1 [K03136]
  112969371: general transcription factor IIE subunit 1-like [K03136]
  GTF2E2 (112978303): transcription initiation factor IIE subunit beta isoform X1 [K03137]
  GTF2F2 (112969182): general transcription factor IIF subunit 2 [K03139; EC 5.6.2.-]
  GTF2H1 (112972400): general transcription factor IIH subunit 1 isoform X1 [K03141]
  112974619: general transcription factor IIH subunit 2 isoform X1 [K03142]
  GTF2H3 (112962526): general transcription factor IIH subunit 3 isoform X1 [K03143]
  ERCC3 (112972017): general transcription and DNA repair factor IIH helicase subunit XPB isoform X1 [K10843; EC 5.6.2.4]
  ERCC2 (112962243): general transcription and DNA repair factor IIH helicase subunit XPD [K10844; EC 5.6.2.3]
  GTF2H5 (112971542): general transcription factor IIH subunit 5 [K10845]
  CDK7 (112969923): cyclin-dependent kinase 7 isoform X1 [K02202; EC 2.7.11.22, 2.7.11.23]
  MNAT1 (112976924): CDK-activating kinase assembly factor MAT1 isoform X1 [K10842]
  CCNH (112966841): cyclin-H isoform X1 [K06634]
  GTF2I (112964972): general transcription factor II-I isoform X1 [K03121]

Name of this pathway: Basal transcription factors - Apteryx rowi (Okarito brown kiwi)
KEGG pathway arow03022
Class: Genetic Information Processing > Transcription
